Pathway: Phenylalanine metabolism - Candidiatus Paracoxiella cheracis
KEGG pathway cchr00360
Organism: Candidiatus Paracoxiella cheracis (Prokaryotes > Bacteria > other Gammaproteobacteria > Paracoxiella)
Projected from a reference pathway through KEGG orthologs, so not all of it need apply to this organism.
Only part of this genome's gene assignments is listed here.
Class: Metabolism > Amino acid metabolism

Reactions:
* Phenylpyruvate <=> L-Phenylalanine. L-Phenylalanine + 2-Oxoglutarate <=> Phenylpyruvate + L-Glutamate (R00694, EC 2.6.1.1). Catalysed by aspartate aminotransferase: ACJMKR_04055.
